MapMan bin: Lipid metabolism > lipid trafficking > endoplasmic reticulum-plastid lipid transfer > phospholipid transverse translocation > ALA-ALIS flippase complex
Species: Fragaria vesca
Database: MapMan bin assignment (PLAZA 5.0)
Identifier: 5.8.2.1.1
Parent bin: Lipid metabolism > lipid trafficking > endoplasmic reticulum-plastid lipid transfer > phospholipid transverse translocation
Child terms with annotated genes: Lipid metabolism > lipid trafficking > endoplasmic reticulum-plastid lipid transfer > phospholipid transverse translocation > ALA-ALIS flippase complex > P4-type ATPase component ALA (9); Lipid metabolism > lipid trafficking > endoplasmic reticulum-plastid lipid transfer > phospholipid transverse translocation > ALA-ALIS flippase complex > regulatory component ALIS (3)

Lipid metabolism > lipid trafficking > endoplasmic reticulum-plastid lipid transfer > phospholipid transverse translocation > ALA-ALIS flippase complex > P4-type ATPase component ALA (9):
FvH4_3g11830, FvH4_4g28450, FvH4_4g35440, FvH4_5g12920, FvH4_5g29681, FvH4_6g09700, FvH4_6g34000, FvH4_6g50810, FvH4_7g05080

Lipid metabolism > lipid trafficking > endoplasmic reticulum-plastid lipid transfer > phospholipid transverse translocation > ALA-ALIS flippase complex > regulatory component ALIS (3):
FvH4_1g27280, FvH4_3g14090, FvH4_3g05160
